# mitochondrial electron transport / ATP synthesis > cytochrome c oxidase;protein

Organism: Chlamydomonas reinhardtii
Source: MapMan bin assignment (MapMan 3, JGI v5.5)

mitochondrial electron transport / ATP synthesis > cytochrome c oxidase;protein > aa activation (1):
CHLRE_02g082700v5

mitochondrial electron transport / ATP synthesis > cytochrome c oxidase;protein > assembly and cofactor ligation (1):
- CHLRE_01g055550v5 (uncharacterized protein)

Parent bin: mitochondrial electron transport / ATP synthesis
Child terms with annotated genes: mitochondrial electron transport / ATP synthesis > cytochrome c oxidase;protein > aa activation (1); mitochondrial electron transport / ATP synthesis > cytochrome c oxidase;protein > assembly and cofactor ligation (1)
